# Nicotinate and nicotinamide metabolism - Microvirga sp. 17 mud 1-3
KEGG pathway miv00760
Organism: Microvirga sp. 17 mud 1-3 (Prokaryotes > Bacteria > Alphaproteobacteria > Microvirga)
Genes are placed on KEGG's reference pathway by orthology. The organism may not use every step.
Class: Metabolism > Metabolism of cofactors and vitamins

Reactions
- Nicotinate D-ribonucleotide <=> Deamino-NAD+. ATP + Nicotinate D-ribonucleotide <=> Diphosphate + Deamino-NAD+ (R03005, EC 2.7.7.18). Catalysed by nicotinate-nucleotide adenylyltransferase: C4E04_18260.
- Deamino-NAD+ => NAD+. ATP + Deamino-NAD+ + Ammonia <=> AMP + Diphosphate + NAD+ (R00189, EC 6.3.1.5). Catalysed by NAD+ synthase: C4E04_13245.
- Succinate semialdehyde => Succinate. Succinate semialdehyde + NAD+ + H2O <=> Succinate + NADH + H+ (R00713, EC 1.2.1.16). Catalysed by succinate-semialdehyde dehydrogenase / glutarate-semialdehyde dehydrogenase: C4E04_00475, C4E04_15875.
- Succinate semialdehyde => Succinate. Succinate semialdehyde + NADP+ + H2O <=> Succinate + NADPH + H+ (R00714, EC 1.2.1.16, 1.2.1.79). Catalysed by succinate-semialdehyde dehydrogenase / glutarate-semialdehyde dehydrogenase: C4E04_00475, C4E04_15875.
- Nicotinate D-ribonucleotide <=> Nicotinate. Nicotinate D-ribonucleotide + Diphosphate + ADP + Orthophosphate <=> Nicotinate + 5-Phospho-alpha-D-ribose 1-diphosphate + ATP + H2O + H+ (R01724, EC 6.3.4.21). Catalysed by nicotinate phosphoribosyltransferase: pncB (C4E04_04915), C4E04_06090.
- Nicotinate D-ribonucleotide => Nicotinate D-ribonucleoside. Nicotinate D-ribonucleotide + H2O <=> Nicotinate D-ribonucleoside + Orthophosphate (R03346, EC 3.1.3.5). Catalysed by 5'/3'-nucleotidase: C4E04_07030, C4E04_12345; 5'-nucleotidase / UDP-sugar diphosphatase: C4E04_17545.
- Nicotinate D-ribonucleoside <=> Nicotinate. Nicotinate D-ribonucleoside + Orthophosphate <=> Nicotinate + alpha-D-Ribose 1-phosphate + H+ (R02295, EC 2.4.2.1). Catalysed by purine-nucleoside phosphorylase: C4E04_15525.
- Deamino-NAD+ => Nicotinate D-ribonucleotide. Deamino-NAD+ + H2O <=> AMP + Nicotinate D-ribonucleotide (R03004, EC 3.6.1.22, 3.6.1.9). Catalysed by NAD+ diphosphatase: C4E04_15295; nucleoside triphosphate diphosphatase: C4E04_10590.
- Nicotinamide => Nicotinate. Nicotinamide + H2O <=> Nicotinate + Ammonia (R01268, EC 3.5.1.19). Catalysed by nicotinamidase/pyrazinamidase: C4E04_10655.
- NAD+ => Nicotinamide D-ribonucleotide. NAD+ + H2O <=> AMP + Nicotinamide D-ribonucleotide (R00103, EC 3.6.1.22, 3.6.1.9). Catalysed by NAD+ diphosphatase: C4E04_15295; nucleoside triphosphate diphosphatase: C4E04_10590.
- Nicotinamide D-ribonucleotide <=> NAD+. ATP + Nicotinamide D-ribonucleotide <=> Diphosphate + NAD+ (R00137, EC 2.7.7.18). Catalysed by nicotinate-nucleotide adenylyltransferase: C4E04_18260.
- NAD+ => NADP+. ATP + NAD+ <=> ADP + NADP+ (R00104, EC 2.7.1.23). Catalysed by NAD+ kinase: C4E04_07855.
- NAD+ => Nicotinamide. NAD+ + Histone N6-acetyl-L-lysine + H2O <=> Nicotinamide + Histone-L-lysine + O-Acetyl-ADP-ribose + H+ (R10633, EC 2.3.1.286). Catalysed by NAD-dependent protein deacetylase/lipoamidase: C4E04_08790, C4E04_11075.
- NAD+ => Nicotinamide. NAD+ + Protein N6-acetyl-L-lysine + H2O <=> Nicotinamide + Protein lysine + O-Acetyl-ADP-ribose + H+ (R10634, EC 2.3.1.286). Catalysed by NAD-dependent protein deacetylase/lipoamidase: C4E04_08790, C4E04_11075.
- NAD+ <=> NADP+. NADPH + NAD+ + H+ <=> NADP+ + NADH + H+ (R13176, EC 7.1.1.1). Catalysed by proton-translocating NAD(P)+ transhydrogenase subunit alpha: C4E04_01415, C4E04_17360, C4E04_17365; proton-translocating NAD(P)+ transhydrogenase subunit beta: pntB (C4E04_01420).
- Nicotinamide D-ribonucleotide => Nicotinate D-ribonucleotide. Nicotinamide D-ribonucleotide + H2O <=> Nicotinate D-ribonucleotide + Ammonia (R02322, EC 3.5.1.42). Catalysed by nicotinamide-nucleotide amidase: C4E04_10635.
- Nicotinamide D-ribonucleotide => Nicotinamide-beta-riboside. Nicotinamide D-ribonucleotide + H2O <=> Nicotinamide-beta-riboside + Orthophosphate (R02323, EC 3.1.3.5). Catalysed by 5'/3'-nucleotidase: C4E04_07030, C4E04_12345; 5'-nucleotidase / UDP-sugar diphosphatase: C4E04_17545.
- Nicotinamide-beta-riboside <=> Nicotinamide. Nicotinamide-beta-riboside + Orthophosphate <=> Nicotinamide + alpha-D-Ribose 1-phosphate (R02294, EC 2.4.2.1). Catalysed by purine-nucleoside phosphorylase: C4E04_15525.
